AGORA2 Lactobacillus animalis ERR2221280, a genome-scale metabolic model of Lactobacillus animalis ERR2221280: subsystems with one or two reactions
Reactions are grouped by the subsystem they have in other AGORA2 strains.

Benzoate degradation
1. 4-oxalocrotonate tautomerase, EC 5.3.2.6
   2-Hydroxymuconate <=> 4-Oxalocrotonate  (cytoplasm)
   Genes: ERR2221280.contigs.RAST.CDS.1119
2. 4-carboxymuconolactone decarboxylase, EC 4.1.1.44
   2-Carboxy-2,5-dihydro-5-oxofuran-2-acetate + H+ => 5-Oxo-4,5-dihydrofuran-2-acetate + CO2  (cytoplasm)
   Genes: ERR2221280.contigs.RAST.CDS.104

Aminobenzoate degradation
1. 4-Nitrophenyl phosphate phosphohydrolase, EC 3.1.3.1, 3.1.3.2, 3.1.3.41
   4-nitrophenyl phosphate(2-) + H2O => H+ + phosphate + 4-Hydroxynitrobenzene, p-Nitrophenol  (cytoplasm)
   Genes: ERR2221280.contigs.RAST.CDS.1273

Pentose and glucuronate interconversions
1. L-arabinitol:NADP oxidoreductase, EC 1.1.1.21
   L-arabinitol + NADP+ <=> L-arabinose + H+ + NADPH  (cytoplasm)
   Genes: ERR2221280.contigs.RAST.CDS.730
2. L-ribulose-phosphate 4-epimerase, EC 5.1.3.4
   L-Ribulose 5-phosphate <=> D-xylulose 5-phosphate(2-)  (cytoplasm)
   Genes: ERR2221280.contigs.RAST.CDS.1498

Butanoate metabolism
1. acetolactate decarboxylase, EC 4.1.1.5
   (S)-2-Acetolactate + H+ => (R)-Acetoin + CO2  (cytoplasm)
   Genes: ERR2221280.contigs.RAST.CDS.297
2. R R butanediol dehydrogenase, EC 1.1.1.4
   R R 2 3 Butanediol + NAD+ <=> (R)-Acetoin + H+ + NADH  (cytoplasm)
   Genes: ERR2221280.contigs.RAST.CDS.737 or ERR2221280.contigs.RAST.CDS.736

Fatty acid oxidation
1. Acetyl Coenzyme A Acp Transacylase, EC 2.3.1.38
   acyl carrier protein + Acetyl-CoA <=> Acetyl-ACP + CoA  (cytoplasm)
   Genes: (ERR2221280.contigs.RAST.CDS.969 or ERR2221280.contigs.RAST.CDS.10) and ERR2221280.contigs.RAST.CDS.14
2. Malonyl Coenzyme A-Acp Transacylase, EC 2.3.1.85
   acyl carrier protein + Malonyl-CoA <=> CoA + Malonyl-[acyl-carrier protein]  (cytoplasm)
   Genes: ERR2221280.contigs.RAST.CDS.12

Biotin metabolism
1. biotin-carboxyl-carrier-protein:carbon-dioxide ligase (ADP-forming)
   Holocarboxylase (biotin covalent bound to Lys residue of apoC) + ATP + Bicarbonate => ADP + Carboxybiotin-carboxyl-carrier protein + H+ + phosphate  (cytoplasm)
   Genes: ERR2221280.contigs.RAST.CDS.1779 and ERR2221280.contigs.RAST.CDS.15 and ERR2221280.contigs.RAST.CDS.17 and unknown gene

Heme synthesis
1. Ferrochelatase, Cytosol
   Fe2+ + Protoporphyrin => 2 H+ + Protoheme  (cytoplasm)
   Genes: ERR2221280.contigs.RAST.CDS.829

Lipopolysaccharide biosynthesis
1. galactosyltransferase I (LPS core synthesis), EC 2.4.1.-
   glucosyl-inner core oligosaccharide lipid A + UDPglucose => galactosyl-glucosyl-inner core oligosaccharide lipid A + H+ + UDP  (cytoplasm)
   Genes: ERR2221280.contigs.RAST.CDS.869

tRNA Charging
1. Glutamyl-tRNA synthetase, EC 6.1.1.17
   ATP + L-glutamate + tRNA (Glu) => AMP + L-Glutamyl-tRNA(Glu) + Diphosphate  (cytoplasm)
   Genes: ERR2221280.contigs.RAST.CDS.958

Miscellaneous
1. Carboxylic Acid Dissociation, EC 4.2.1.1
   CO2 + H2O <=> H+ + Bicarbonate  (cytoplasm)

Glyoxylate and dicarboxylate metabolism
1. Phosphoglycolate Phosphatase, EC 3.1.3.18
   2-phosphonatoglycolate(3-) + H2O => glycolate + phosphate  (cytoplasm)
   Genes: ERR2221280.contigs.RAST.CDS.1464

Oxidative phosphorylation
1. Inorganic Diphosphatase, EC 3.6.1.1
   H2O + Diphosphate => H+ + 2 phosphate  (cytoplasm)
   Genes: ERR2221280.contigs.RAST.CDS.1078

Lipoate metabolism
1. RE1944, EC 2.3.1.65
   ATP + Lipoate <=> lipoyl-AMP(1-) + Diphosphate  (cytoplasm)
   Genes: ERR2221280.contigs.RAST.CDS.1792

Nucleotide sugar metabolism
1. DTDPglucose 4, 6-Dehydratase, EC 4.2.1.46
   dTDP-glucose(2-) => dTDP-4-dehydro-6-deoxy-alpha-D-glucose(2-) + H2O  (cytoplasm)
   Genes: ERR2221280.contigs.RAST.CDS.45

ROS detoxification
1. hydrogen peroxide reductase (thioredoxin), EC 1.11.1.7
   Hydrogen peroxide + Reduced thioredoxin => 2 H2O + Oxidized thioredoxin  (cytoplasm)
   Genes: ERR2221280.contigs.RAST.CDS.65 or ERR2221280.contigs.RAST.CDS.32 or ERR2221280.contigs.RAST.CDS.607

Thiamine metabolism
1. thiazole phosphate synthesis
   ATP + L-cysteine + 1-deoxy-D-xylulose 5-phosphate + L-tyrosine => 4-Hydroxy-benzyl alcohol + 4-Methyl-5-(2-phosphoethyl)-thiazole + L-alanine + AMP + CO2 + H2O + H+ + Diphosphate  (cytoplasm)
   Genes: (ERR2221280.contigs.RAST.CDS.524 or ERR2221280.contigs.RAST.CDS.560) and unknown genes
2. Thiamin Pyrophosphokinase (Ec 2.7.6.2)
   ATP + Thiamin => AMP + H+ + Thiamine diphosphate  (cytoplasm)
   Genes: ERR2221280.contigs.RAST.CDS.451

Others
1. Peptide-methionine thioredoxin-disulfide S-oxidoreductase
   H2O + Peptide-L-methionine + Oxidized thioredoxin <=> Peptide-L-methionine (R)-S-oxide + Reduced thioredoxin  (cytoplasm)
   Genes: ERR2221280.contigs.RAST.CDS.1725

Sulfur metabolism
1. Thioredoxin reductase (EC 1.8.1.9)
   H+ + NADPH + Oxidized thioredoxin <=> NADP+ + Reduced thioredoxin  (cytoplasm)
   Genes: ERR2221280.contigs.RAST.CDS.1667 or ERR2221280.contigs.RAST.CDS.228 or ERR2221280.contigs.RAST.CDS.608

Tyrosine metabolism
1. Tyrosine Transaminase, EC 2.6.1.1, 2.6.1.5, 2.6.1.57, 2.6.1.9
   2-Oxoglutarate + L-tyrosine <=> 3-(4-hydroxyphenyl)pyruvate + L-glutamate  (cytoplasm)
   Genes: ERR2221280.contigs.RAST.CDS.1397 or ERR2221280.contigs.RAST.CDS.1104 or ERR2221280.contigs.RAST.CDS.1075

Unassigned
1. ATP:(R)-Glycerate 3-Phosphotransferase Ec:2.7.1.31
   ATP + D-glycerate => 3-Phospho-D-glycerate + ADP + H+  (cytoplasm)
   Genes: ERR2221280.contigs.RAST.CDS.1789